Organism: Bos taurus
EC: 4.2.1.22
Copies in the complex: 4

## Reactions catalysed
L-Serine + Selenohomocysteine => Selenocystathionine + Water
Homocysteine + L-Serine => Water + L-Cystathionine
L-Homoserine + L-Serine => L-Cystathionine + Water

Enzyme or complex: Cystathionine beta-synthase (CBS, UniProt F1MEW4)